Fatty acid beta-oxidation in Chitinophaga parva

Class: Lipid metabolism. Proteins placed by automatic annotation (unreviewed entries).

Member: 3-hydroxyacyl-CoA dehydrogenase (EC 1.1.1.35). Genes: DCC81_06725 (A0A2T7BNA7)
  a (3S)-3-hydroxyacyl-CoA + NAD(+) = a 3-oxoacyl-CoA + NADH + H(+) [RHEA:22432]
